MapMan bin: Photosynthesis > photophosphorylation > cytochrome b6/f complex > assembly > CCB cytochrome b6 maturation system (system IV)
Species: Petunia axillaris
Database: MapMan bin assignment (PLAZA 5.0)
Identifier: 1.1.2.9.1
Parent bin: Photosynthesis > photophosphorylation > cytochrome b6/f complex > assembly
Child terms with annotated genes: Photosynthesis > photophosphorylation > cytochrome b6/f complex > assembly > CCB cytochrome b6 maturation system (system IV) > assembly factor (CCB1) (1); Photosynthesis > photophosphorylation > cytochrome b6/f complex > assembly > CCB cytochrome b6 maturation system (system IV) > assembly factor (CCB2) (1); Photosynthesis > photophosphorylation > cytochrome b6/f complex > assembly > CCB cytochrome b6 maturation system (system IV) > assembly factor (CCB3) (2); Photosynthesis > photophosphorylation > cytochrome b6/f complex > assembly > CCB cytochrome b6 maturation system (system IV) > assembly factor (CCB4) (1)

Photosynthesis > photophosphorylation > cytochrome b6/f complex > assembly > CCB cytochrome b6 maturation system (system IV) > assembly factor (CCB1) (1):
Peaxi162Scf00818g00123

Photosynthesis > photophosphorylation > cytochrome b6/f complex > assembly > CCB cytochrome b6 maturation system (system IV) > assembly factor (CCB2) (1):
Peaxi162Scf00915g00250

Photosynthesis > photophosphorylation > cytochrome b6/f complex > assembly > CCB cytochrome b6 maturation system (system IV) > assembly factor (CCB3) (2):
Peaxi162Scf00363g00087, Peaxi162Scf00818g00021

Photosynthesis > photophosphorylation > cytochrome b6/f complex > assembly > CCB cytochrome b6 maturation system (system IV) > assembly factor (CCB4) (1):
Peaxi162Scf00266g00035
